Central Metabolism in Chryseobacterium soli DSM 19298
Subsystem of EMBL GEMs Chryseobacterium soli DSM 19298, a genome-scale metabolic model of Chryseobacterium soli DSM 19298. It holds 4 reactions and 7 genes.
The model file names no subsystems; reactions are grouped by the subsystem or pathway that their identifiers have in BiGG, VMH, KEGG or MetaCyc, so a group may be only a fragment of its pathway.

1. Glycerol-3-phosphate dehydrogenase (FAD) (G3PD), EC 1.1.99.5
   FAD + Glycerol 3-phosphate => Dihydroxyacetone phosphate + FADH2  (cytosol)
   Genes: WP_034713032.1

2. Gamma-hydroxybutyrate dehydrogenase (NADPH) (GHBDHy), EC 1.1.1.-, 1.1.1.
   H+ + NADPH + Succinic semialdehyde <=> Gamma-hydroxybutyrate + NADP+  (cytosol)
   Genes: WP_034711249.1

3. 3-oxoacid CoA-transferase (Succinyl-CoA: acetoacetate) (OCOAT1), EC 2.8.3.5
   Acetoacetate + Succinyl-CoA => Acetoacetyl-CoA + Succinate  (cytosol)
   Genes: WP_034709458.1 or WP_034709462.1 or (WP_034709458.1 and WP_034709462.1)

4. Fumarate reductase / succinate dehydrogenase (irreversible) (periplasmic, membrane potential dissipating) (FRD2rpp)
   Menaquinone 8 [cytosol] + Succinate [cytosol] + 2 H+ [periplasm] => Fumarate [cytosol] + 2 H+ [cytosol] + Menaquinol 8 [cytosol]
   Genes: WP_034710100.1 and WP_034714327.1 and WP_034714331.1

Genes: WP_034710100.1, WP_034714327.1, WP_034714331.1, WP_034713032.1, WP_034711249.1, WP_034709458.1, WP_034709462.1